A KEGG organism pathway
Organism: Arthrobacter koreensis (Prokaryotes > Bacteria > Actinomycetota > Arthrobacter)
Projected from a reference pathway through KEGG orthologs, so not all of it need apply to this organism.
Only part of this genome's gene assignments is listed here.

Reaction sequence 1 (genes listed for only part of it):
Step 1: L-Glutamate => 4-Aminobutanoate. L-Glutamate <=> 4-Aminobutanoate + CO2 (R00261, EC 4.1.1.15). Catalysed by glutamate decarboxylase: N9A08_07835.
Step 2: 4-Aminobutanoate <=> Succinate semialdehyde. 4-Aminobutanoate + 2-Oxoglutarate <=> Succinate semialdehyde + L-Glutamate (R01648, EC 2.6.1.19). Catalysed by 4-aminobutyrate aminotransferase / (S)-3-amino-2-methylpropionate transaminase / 5-aminovalerate transaminase: gabT (N9A08_13195).
Step 3: Succinate semialdehyde => Succinate. Reaction R00713 or R00714.

Further reactions:
  Acetyl-CoA <=> Acetoacetyl-CoA. 2 Acetyl-CoA <=> CoA + Acetoacetyl-CoA (R00238, EC 2.3.1.9). Catalysed by acetyl-CoA C-acetyltransferase: N9A08_12435.
  Acetoacetate <=> (R)-3-Hydroxybutanoate. (R)-3-Hydroxybutanoate + NAD+ <=> Acetoacetate + NADH + H+ (R01361, EC 1.1.1.30). Catalysed by 3-hydroxybutyrate dehydrogenase: N9A08_11005.
  Propan-2-ol <=> Acetone. Propan-2-ol + NAD+ <=> Acetone + NADH + H+ (R10703, EC 1.1.1.-). Catalysed by NAD+-dependent secondary alcohol dehydrogenase Adh1: N9A08_01410.
  Succinate <=> Fumarate. Quinone + Succinate <=> Hydroquinone + Fumarate (R02164, EC 1.3.5.1). Catalysed by succinate dehydrogenase flavoprotein subunit: sdhA (N9A08_04580); succinate dehydrogenase iron-sulfur subunit: N9A08_04575; succinate dehydrogenase cytochrome b subunit: sdhC (N9A08_04590).
  Pyruvate => (S)-2-Acetolactate. (S)-2-Acetolactate + CO2 <=> 2 Pyruvate (R00226, EC 2.2.1.6). Catalysed by acetolactate synthase I/II/III large subunit: N9A08_03150, N9A08_03220, N9A08_10320; acetolactate synthase I/III small subunit: ilvN (N9A08_10315).
  (R)-Acetoin <=> (R,R)-Butane-2,3-diol. (R,R)-Butane-2,3-diol + NAD+ <=> (R)-Acetoin + NADH + H+ (R02946, EC 1.1.1.4). Catalysed by (R,R)-butanediol dehydrogenase / meso-butanediol dehydrogenase / diacetyl reductase: N9A08_01595; meso-butanediol dehydrogenase / (S,S)-butanediol dehydrogenase / diacetyl reductase: N9A08_01405.
  Diacetyl => (R)-Acetoin. (R)-Acetoin + NAD+ <=> Diacetyl + NADH + H+ (R02855, EC 1.1.1.303). Catalysed by (R,R)-butanediol dehydrogenase / meso-butanediol dehydrogenase / diacetyl reductase: N9A08_01595; meso-butanediol dehydrogenase / (S,S)-butanediol dehydrogenase / diacetyl reductase: N9A08_01405.
  Diacetyl => (S)-Acetoin. Diacetyl + NADH + H+ <=> (S)-Acetoin + NAD+ (R09078, EC 1.1.1.304). Catalysed by meso-butanediol dehydrogenase / (S,S)-butanediol dehydrogenase / diacetyl reductase: N9A08_01405.
  (S)-Acetoin <=> (S,S)-Butane-2,3-diol. (S,S)-Butane-2,3-diol + NAD+ <=> (S)-Acetoin + NADH + H+ (R03707, EC 1.1.1.76). Catalysed by meso-butanediol dehydrogenase / (S,S)-butanediol dehydrogenase / diacetyl reductase: N9A08_01405.
  Crotonoyl-CoA <=> (S)-3-Hydroxybutanoyl-CoA. (S)-3-Hydroxybutanoyl-CoA <=> Crotonoyl-CoA + H2O (R03026, EC 4.2.1.17). Catalysed by enoyl-CoA hydratase: N9A08_13455.
  meso-2,3-Butanediol <=> (S)-Acetoin. meso-2,3-Butanediol + NAD+ <=> (S)-Acetoin + NADH + H+ (R10504, EC 1.1.1.-). Catalysed by (R,R)-butanediol dehydrogenase / meso-butanediol dehydrogenase / diacetyl reductase: N9A08_01595.
  meso-2,3-Butanediol <=> (R)-Acetoin. meso-2,3-Butanediol + NAD+ <=> (R)-Acetoin + NADH + H+ (R10505, EC 1.1.1.-). Catalysed by meso-butanediol dehydrogenase / (S,S)-butanediol dehydrogenase / diacetyl reductase: N9A08_01405.

This pathway is Butanoate metabolism - Arthrobacter koreensis.
KEGG pathway ako00650
Class: Metabolism > Carbohydrate metabolism
